Organism: Aspergillus fumigatiaffinis. Proteins placed by automatic annotation (unreviewed entries).

Sub-pathway: thiamine diphosphate from thiamine
Step 1 of 1: thiamine diphosphokinase (EC 2.7.6.2). Genes: CNMCM6805_006493 (A0A8H4HAY4)
  thiamine + ATP = thiamine diphosphate + AMP + H(+) [RHEA:11576]

Sub-pathway: thiamine phosphate from 4-amino-2-methyl-5-diphosphomethylpyrimidine and 4-methyl-5-(2-phosphoethyl)-thiazole
Step 1 of 1: thiamine phosphate synthase (EC 2.5.1.3); hydroxyethylthiazole kinase (EC 2.7.1.50). Genes: CNMCM6805_004612 (A0A8H4M306)
  2-[(2R,5Z)-2-carboxy-4-methylthiazol-5(2H)-ylidene]ethyl phosphate + 4-amino-2-methyl-5-(diphosphooxymethyl)pyrimidine + 2 H(+) = thiamine phosphate + CO2 + diphosphate [RHEA:47844]
  4-methyl-5-(2-phosphooxyethyl)-thiazole + 4-amino-2-methyl-5-(diphosphooxymethyl)pyrimidine + H(+) = thiamine phosphate + diphosphate [RHEA:22328]
  2-(2-carboxy-4-methylthiazol-5-yl)ethyl phosphate + 4-amino-2-methyl-5-(diphosphooxymethyl)pyrimidine + 2 H(+) = thiamine phosphate + CO2 + diphosphate [RHEA:47848]
  5-(2-hydroxyethyl)-4-methylthiazole + ATP = 4-methyl-5-(2-phosphooxyethyl)-thiazole + ADP + H(+) [RHEA:24212]

Not placed at a step:
Member. Genes: CNMCM6805_002337 (A0A8H4EDL5)
  N(6)-(pyridoxal phosphate)-L-lysyl-[4-amino-5-hydroxymethyl-2-methylpyrimidine phosphate synthase] + L-histidyl-[4-amino-5-hydroxymethyl-2-methylpyrimidine phosphate synthase] + 2 Fe(3+) + 4 H2O = L-lysyl-[4-amino-5-hydroxymethyl-2-methylpyrimidine phosphate synthase] + (2S)-2-amino-5-hydroxy-4-oxopentanoyl-[4-amino-5-hydroxymethyl-2-methylpyrimidine phosphate synthase] + 4-amino-2-methyl-5-(phosphooxymethyl)pyrimidine + 3-oxopropanoate + 2 Fe(2+) + 2 H(+) [RHEA:65756]

Pathway: thiamine diphosphate biosynthesis (cofactor biosynthesis) in Aspergillus fumigatiaffinis.
